Hydrogen sulfide biosynthesis in Brettanomyces nanus

Class: Sulfur metabolism. Proteins placed by automatic annotation (unreviewed entries).

Sub-pathway: sulfite from sulfate
Step 1 of 3: sulfate adenylyltransferase (EC 2.7.7.4). Genes: MET3 (FOA43_000398, A0A875RX40)
  sulfate + ATP + H(+) = adenosine 5'-phosphosulfate + diphosphate [RHEA:18133]
Step 2 of 3: adenylyl-sulfate kinase (EC 2.7.1.25). Genes: MET14 (FOA43_003013, A0A875S2T6)
  adenosine 5'-phosphosulfate + ATP = 3'-phosphoadenylyl sulfate + ADP + H(+) [RHEA:24152]
